Organism: Vibrio mytili. Proteins placed by automatic annotation (unreviewed entries).

Sub-pathway: acetoacetate from (S)-3-hydroxy-3-methylglutaryl-CoA
Step 1 of 1: hydroxymethylglutaryl-CoA lyase (EC 4.1.3.4). Genes: SU60_01010 (A0A0C3HVV3)
  (3S)-3-hydroxy-3-methylglutaryl-CoA = acetoacetate + acetyl-CoA [RHEA:24404]

Pathway: (S)-3-hydroxy-3-methylglutaryl-CoA degradation (metabolic intermediate metabolism) in Vibrio mytili.
